A KEGG organism pathway
Organism: Flavobacterium dauae (Prokaryotes > Bacteria > Bacteroidota > Flavobacterium)
The steps and any description are KEGG's general ones. This genome's genes are matched to them by orthology.

[Reaction sequence 1 (genes listed for only part of it)]
1. CO2 + D-Ribulose 1,5-bisphosphate => 3-Phospho-D-glycerate. Reaction R00024. No gene is listed for this step.
2. 3-Phospho-D-glycerate => 3-Phospho-D-glyceroyl phosphate. ATP + 3-Phospho-D-glycerate <=> ADP + 3-Phospho-D-glyceroyl phosphate (R01512, EC 2.7.2.3). Catalysed by phosphoglycerate kinase: NU10_13570.
3. 3-Phospho-D-glyceroyl phosphate => D-Glyceraldehyde 3-phosphate. D-Glyceraldehyde 3-phosphate + Orthophosphate + NAD+ <=> 3-Phospho-D-glyceroyl phosphate + NADH + H+ (R01061, EC 1.2.1.12). Catalysed by glyceraldehyde 3-phosphate dehydrogenase (phosphorylating): NU10_02980, gap (NU10_03840), gap (NU10_07450).
4. D-Glyceraldehyde 3-phosphate <=> Glycerone phosphate (R01015, EC 5.3.1.1). Catalysed by triosephosphate isomerase (TIM): tpiA (NU10_09725).
5. D-Glyceraldehyde 3-phosphate + Glycerone phosphate => D-Fructose 1,6-bisphosphate. D-Fructose 1,6-bisphosphate <=> Glycerone phosphate + D-Glyceraldehyde 3-phosphate (R01068, EC 4.1.2.13). Catalysed by fructose-bisphosphate aldolase, class II: fbaA (NU10_09850).
6. D-Fructose 1,6-bisphosphate => D-Fructose 6-phosphate. D-Fructose 1,6-bisphosphate + H2O <=> D-Fructose 6-phosphate + Orthophosphate (R00762, EC 3.1.3.11). Catalysed by fructose-1,6-bisphosphatase I: fbp (NU10_12510).
7. D-Fructose 6-phosphate + D-Glyceraldehyde 3-phosphate <=> D-Erythrose 4-phosphate + D-Xylulose 5-phosphate (R01067, EC 2.2.1.1). Catalysed by transketolase: NU10_08455, NU10_08465.
8. D-Erythrose 4-phosphate + Glycerone phosphate => Sedoheptulose 1,7-bisphosphate. Sedoheptulose 1,7-bisphosphate <=> Glycerone phosphate + D-Erythrose 4-phosphate (R01829, EC 4.1.2.13). Catalysed by fructose-bisphosphate aldolase, class II: fbaA.
9. From the product of step 7: D-Erythrose 4-phosphate + D-Fructose 6-phosphate => Sedoheptulose 7-phosphate + D-Glyceraldehyde 3-phosphate. Sedoheptulose 7-phosphate + D-Glyceraldehyde 3-phosphate <=> D-Erythrose 4-phosphate + D-Fructose 6-phosphate (R08575, EC 2.2.1.2). Catalysed by transaldolase: fsa (NU10_07745).
10. From the product of step 8: Sedoheptulose 1,7-bisphosphate => Sedoheptulose 7-phosphate. Reaction R01845. No gene is listed for this step.
11. Sedoheptulose 7-phosphate + D-Glyceraldehyde 3-phosphate <=> D-Ribose 5-phosphate + D-Xylulose 5-phosphate (R01641, EC 2.2.1.1). Catalysed by transketolase: NU10_08455, NU10_08465.
12. D-Ribose 5-phosphate <=> D-Ribulose 5-phosphate (R01056, EC 5.3.1.6). Catalysed by ribose 5-phosphate isomerase B: rpiB (NU10_13505).
13. From the product of step 11: D-Xylulose 5-phosphate => D-Ribulose 5-phosphate. D-Ribulose 5-phosphate <=> D-Xylulose 5-phosphate (R01529, EC 5.1.3.1). Catalysed by ribulose-phosphate 3-epimerase: rpe (NU10_00620).
14. D-Ribulose 5-phosphate => D-Ribulose 1,5-bisphosphate. Reaction R01523. No gene is listed for this step.

[Further reactions]
  Oxaloacetate => Phosphoenolpyruvate. ATP + Oxaloacetate <=> ADP + Phosphoenolpyruvate + CO2 (R00341, EC 4.1.1.49). Catalysed by phosphoenolpyruvate carboxykinase (ATP): pckA (NU10_10435).
  (S)-Malate <=> Pyruvate + CO2. (S)-Malate + NADP+ <=> Pyruvate + CO2 + NADPH + H+ (R00216, EC 1.1.1.40). Catalysed by malate dehydrogenase (oxaloacetate-decarboxylating)(NADP+): NU10_09475.

The pathway described above: Carbon fixation in photosynthetic organisms - Flavobacterium dauae
KEGG pathway fda00710
Class: Metabolism > Energy metabolism
